AGORA2 Desulfovibrio desulfuricans subsp aestuarii DSM 17919 ATCC 29578: Terpenoid backbone biosynthesis
Organism: Desulfovibrio desulfuricans subsp aestuarii DSM 17919 ATCC 29578
13 reactions and 6 genes.

- Glyceraldehyde 3-phosphate + H+ + Pyruvate → CO2 + 1-deoxy-D-xylulose 5-phosphate in the cytosol. 1-deoxy-D-xylulose 5-phosphate synthase (EC 4.1.3.37), encoded by 1121444.3.2440.peg.
- 1-deoxy-D-xylulose 5-phosphate + H+ + NADPH ⇌ 2-C-methyl-D-erythritol 4-phosphate + NADP+ in the cytosol. 1-deoxy-D-xylulose reductoisomerase, reversible (EC 1.1.1.267), encoded by F461_RS0106400.
- 2-C-methyl-D-erythritol 4-phosphate + CTP + H+ → 4-(cytidine 5-diphospho)-2-C-methyl-D-erythritol + Diphosphate in the cytosol. 2-C-methyl-D-erythritol 4-phosphate cytidylyltransferase (EC 2.7.7.60), encoded by F461_RS0113490.
- 4-(cytidine 5-diphospho)-2-C-methyl-D-erythritol + ATP → 2-phospho-4-(cytidine 5-diphospho)-2-C-methyl-D-erythritol + ADP + H+ in the cytosol. 4-(cytidine 5-diphospho)-2-C-methyl-D-erythritol kinase (EC 2.7.1.148), encoded by F461_RS0113765.
- 2-phospho-4-(cytidine 5-diphospho)-2-C-methyl-D-erythritol → 2-C-methyl-D-erythritol 2,4-cyclodiphosphate + CMP in the cytosol. 2-C-methyl-D-erythritol 2,4-cyclodiphosphate synthase (EC 4.6.1.12), encoded by F461_RS0113490.
- 2-C-methyl-D-erythritol 2,4-cyclodiphosphate + NADH → 1-hydroxy-2-methyl-2-(E)-butenyl 4-diphosphate + H2O + NAD+ in the cytosol. 2C-methyl-D-erythritol 2,4 cyclodiphosphate dehydratase (EC 1.17.7.1), encoded by F461_RS0112235.
- 1-hydroxy-2-methyl-2-(E)-butenyl 4-diphosphate + H+ + NADH → Dimethylallyl diphosphate + H2O + NAD+ in the cytosol. 1-hydroxy-2-methyl-2-(E)-butenyl 4-diphosphate reductase (dmpp) (EC 1.17.1.2), encoded by F461_RS0102845.
- 1-hydroxy-2-methyl-2-(E)-butenyl 4-diphosphate + H+ + NADPH ⇌ Dimethylallyl diphosphate + H2O + NADP+ in the cytosol. 4-hydroxy-3-methylbut-2-enyl diphosphate reductase (NADP), reversible (EC 1.17.1.2), encoded by F461_RS0102845.
- 1-hydroxy-2-methyl-2-(E)-butenyl 4-diphosphate + H+ + NADH → H2O + Isopentenyl diphosphate + NAD+ in the cytosol. 1-hydroxy-2-methyl-2-(E)-butenyl 4-diphosphate reductase (ipdp) (EC 1.17.1.2), encoded by F461_RS0102845.
- all-trans-Heptaprenyl diphosphate + Isopentenyl diphosphate → all-trans-Octaprenyl diphosphate + Diphosphate in the cytosol. all-trans-Heptaprenyltransferase (EC 2.5.1.90), no gene assigned.
- all-trans-Hexaprenyl diphosphate + Isopentenyl diphosphate → all-trans-Heptaprenyl diphosphate + Diphosphate in the cytosol. trans-hexaprenyltranstransferase (EC 2.5.1.30), no gene assigned.
- Farnesyl diphosphate + 3 Isopentenyl diphosphate → all-trans-Hexaprenyl diphosphate + 3 Diphosphate in the cytosol. Hexaprenyl-pyrophosphate-synthase (EC 2.5.1.83), no gene assigned.
- 1-hydroxy-2-methyl-2-(E)-butenyl 4-diphosphate + H+ + NADPH → H2O + Isopentenyl diphosphate + NADP+ in the cytosol. isopentenyl-diphosphateNAD(P)+ oxidoreductase (EC 1.17.1.2), encoded by F461_RS0102845.

Genes: F461_RS0113765, F461_RS0102845, F461_RS0106400, 1121444.3.2440.peg, F461_RS0112235, F461_RS0113490